One subsystem of 16bestgem Fistulifera solaris, a genome-scale metabolic model of Fistulifera solaris: 6 reactions and 33 genes.

reaction | equation | compartment | EC | gene rule | PMID
glutamyl-tRNA synthetase | a tRNAglu + L-glutamate + ATP → an L-glutamyl-[tRNAGlu] + diphosphate + AMP | cytosol | - | (FisN_16Lh092 and FisN_16Hh092) or (FisN_6Lh098 and FisN_6Hh098) or (FisN_22Lh114 and FisN_22Hh114) or (FisN_17Lh103 and FisN_17Hh103) or (FisN_5Lh202 and FisN_5Hh202) or (FisN_10Hh101 and FisN_10Lh101) or (FisN_31Lh045 and FisN_31Hh045) or (FisN_15Hh204 and FisN_15Lh204) or (FisN_4Hu105) or (FisN_5Lh202 and FisN_5Hh202 and FisN_15Hh204 and FisN_15Lh204) | -
glutamyl-tRNA reductase | an L-glutamyl-[tRNAGlu] + NADPH + H+ → (S)-4-amino-5-oxopentanoate + NADP+ + a tRNAglu | cytosol | - | FisN_12Lh334 and FisN_12Hh334 | -
glutamate-1-semialdehyde 2,1-aminomutase | (S)-4-amino-5-oxopentanoate → 5-aminolevulinate | cytosol | - | FisN_8Lh045 and FisN_8Hh045 | -
porphobilinogen synthase | 2 5-aminolevulinate → H+ + 2 H2O + porphobilinogen | cytosol | - | (FisN_3Lh426 and FisN_3Hh426) or (FisN_1Hh078 and FisN_1Lh078) or (FisN_18Lh080 and FisN_18Hh080) or (FisN_11Lh093 and FisN_11Hh093) | -
hydroxymethylbilane synthase | 4 porphobilinogen + H2O → preuroporphyrinogen + 4 ammonium | cytosol | - | FisN_18Lh226 and FisN_18Hh226 | -
uroporphyrinogen-III synthase | preuroporphyrinogen → uroporphyrinogen-III + H2O | cytosol | - | FisN_8Hh197 and FisN_8Lh197 | -

Genes: FisN_16Lh092, FisN_16Hh092, FisN_6Lh098, FisN_6Hh098, FisN_22Lh114, FisN_22Hh114, FisN_17Lh103, FisN_17Hh103, FisN_5Lh202, FisN_5Hh202, FisN_10Hh101, FisN_10Lh101, FisN_31Lh045, FisN_31Hh045, FisN_15Hh204, FisN_15Lh204, FisN_4Hu105, FisN_12Lh334, FisN_12Hh334, FisN_8Lh045, FisN_8Hh045, FisN_18Lh226, FisN_18Hh226, FisN_3Lh426, FisN_3Hh426, FisN_1Hh078, FisN_1Lh078, FisN_18Lh080, FisN_18Hh080, FisN_11Lh093, FisN_11Hh093, FisN_8Hh197, FisN_8Lh197

Subsystem: tetrapyrrole biosynthesis I (from glutamate)